Organism: Bradyrhizobium canariense. Proteins placed by automatic annotation (unreviewed entries).

Sub-pathway: heme O from protoheme
Step 1 of 1: heme o synthase (EC 2.5.1.141). Genes: ctaB (SAMN05444158_0578, A0A1H1ND92), ctaB (SAMN05444158_4597, A0A1H1Y215)
  heme b + (2E,6E)-farnesyl diphosphate + H2O = Fe(II)-heme o + diphosphate [RHEA:28070]

Pathway: heme O biosynthesis (porphyrin-containing compound metabolism) in Bradyrhizobium canariense.
